CTP biosynthesis via de novo pathway in Pyrobaculum islandicum DSM 4184

Class: Pyrimidine metabolism. Proteins placed by automatic annotation (unreviewed entries).

Sub-pathway: CTP from UDP
Step 2 of 2: CTP synthase (glutamine hydrolyzing) (EC 6.3.4.2). Genes: pyrG (Pisl_0799, A1RSP3)
  UTP + L-glutamine + ATP + H2O = CTP + L-glutamate + ADP + phosphate + 2 H(+) [RHEA:26426]
  L-glutamine + H2O = L-glutamate + NH4(+) [RHEA:15889]
  UTP + NH4(+) + ATP = CTP + ADP + phosphate + 2 H(+) [RHEA:16597]
